Organism: Aquipseudomonas guryensis. Proteins placed by automatic annotation (unreviewed entries).

Sub-pathway: lipid IV(A) from (3R)-3-hydroxytetradecanoyl-[acyl-carrier-protein] and UDP-N-acetyl-alpha-D-glucosamine
Step 1 of 6: acyl-[acyl-carrier-protein]--UDP-N-acetylglucosamine O-acyltransferase (EC 2.3.1.129). Genes: lpxA (H3H45_12070, A0A7W4DCG2)
  a (3R)-hydroxyacyl-[ACP] + UDP-N-acetyl-alpha-D-glucosamine = a UDP-3-O-[(3R)-3-hydroxyacyl]-N-acetyl-alpha-D-glucosamine + holo-[ACP] [RHEA:67812]
Step 2 of 6: UDP-3-O-acyl-N-acetylglucosamine deacetylase (EC 3.5.1.108). Genes: lpxC (H3H45_01045, A0A7W4D874)
  a UDP-3-O-[(3R)-3-hydroxyacyl]-N-acetyl-alpha-D-glucosamine + H2O = a UDP-3-O-[(3R)-3-hydroxyacyl]-alpha-D-glucosamine + acetate [RHEA:67816]
Step 4 of 6: UDP-2,3-diacylglucosamine diphosphatase (EC 3.6.1.54). Genes: lpxH (H3H45_16640, A0A7W4DDZ8)
  UDP-2-N,3-O-bis[(3R)-3-hydroxytetradecanoyl]-alpha-D-glucosamine + H2O = 2-N,3-O-bis[(3R)-3-hydroxytetradecanoyl]-alpha-D-glucosaminyl 1-phosphate + UMP + 2 H(+) [RHEA:25213]
Step 6 of 6: tetraacyldisaccharide 4'-kinase (EC 2.7.1.130). Genes: lpxK (H3H45_16255, A0A7W4DDX3)
  a lipid A disaccharide + ATP = a lipid IVA + ADP + H(+) [RHEA:67840]

Pathway: lipid IV(A) biosynthesis (glycolipid biosynthesis) in Aquipseudomonas guryensis.
